One subsystem of Gut microbiome atlas model msp_1472c, a genome-scale metabolic model of unclassified Paraeggerthella (metagenomic species pangenome msp_1472c): 8 reactions.
The model file names no subsystems; reactions are grouped by the subsystem or pathway that their identifiers have in BiGG, VMH, KEGG or MetaCyc, so a group may be only a fragment of its pathway.

1. D-Glucosamine 1-phosphate 1,6-phosphomutase, EC 5.4.2.10, 5.4.2.2
   D-Glucosamine1-phosphate ⇌ D-Glucosamine phosphate  (cytosol)

2. D-Glucosamine-6-phosphate ketol-isomerase(deaminating), EC 3.5.99.6
   H2O + D-Glucosamine phosphate ⇌ NH3 + D-fructose-6-phosphate  (cytosol)

3. Acetyl-CoA:D-glucosamine-1-phosphate N-acetyltransferase, EC 2.3.1.157, 2.3.1.4
   Acetyl-CoA + D-Glucosamine1-phosphate → CoA + H+ + N-Acetyl-D-glucosamine1-phosphate  (cytosol)

4. UTP:N-acetyl-alpha-D-glucosamine-1-phosphate uridylyltransferase, EC 2.7.7.23
   UTP + N-Acetyl-D-glucosamine1-phosphate ⇌ PPi + UDP-N-acetylglucosamine  (cytosol)

5. Phosphoenolpyruvate:UDP-N-acetyl-D-glucosamine, EC 2.5.1.7
   UDP-N-acetylglucosamine + Phosphoenolpyruvate ⇌ Phosphate + H+ + UDP-N-acetylglucosamine enolpyruvate  (cytosol)

6. UDP-N-acetylmuramate:NADP+ oxidoreductase, EC 1.1.1.158
   NADH + H+ + UDP-N-acetylglucosamine enolpyruvate → NAD + UDP-MurNAc  (cytosol)

7. UDP-N-acetylmuramate:NADP+ oxidoreductase, EC 1.1.1.158
   NADPH + H+ + UDP-N-acetylglucosamine enolpyruvate → NADP + UDP-MurNAc  (cytosol)

8. rxn07474, EC 2.6.1.-
   2-Oxoglutarate + UDP-L-Ara4N → L-Glutamate + UDP-L-Ara4O  (cytosol)

Subsystem: Amino sugar and nucleotide sugar metabolism